Glycogen biosynthesis in Novosphingobium kunmingense

Class: Glycan biosynthesis. Proteins placed by automatic annotation (unreviewed entries).

Member: glucose-1-phosphate adenylyltransferase (EC 2.7.7.27). Genes: glgC (B0I00_2824, A0A2N0H5J8)
  alpha-D-glucose 1-phosphate + ATP + H(+) = ADP-alpha-D-glucose + diphosphate [RHEA:12120]
Member: starch synthase (EC 2.4.1.21). Genes: glgA (B0I00_2825, A0A2N0H5I4)
  [(1->4)-alpha-D-glucosyl](n) + ADP-alpha-D-glucose = [(1->4)-alpha-D-glucosyl](n+1) + ADP + H(+) [RHEA:18189]
Other members. Genes: glgB (B0I00_2823, A0A2N0H5F3)
